A KEGG organism pathway
Organism: Micropterus salmoides (largemouth bass) (Eukaryotes > Animals > Fishes > other Teleostei)
Derived from the reference map by orthology, which does not show that the pathway is active here.

Interactions and regulation (reference wiring, genes placed by orthology):
119916947 [SORBS1] binds flot2b group (flot2b, flot1b, flot1a, 119895313 [FLOT]).
rapgef1b/119891532 [RAPGEF1] binds cbl/cblb/119894978 [CBL].
rapgef1b/119891532 [RAPGEF1] activates 119917221 [RHOQ].
crk/crkl/119895044 [CRK] activates 119917221 [RHOQ].
exoc7 binds 119917221 [RHOQ].
exoc7 acts indirectly on 119912349 [SLC2A4].
119912349 [SLC2A4] is linked to D-Glucose (relation type not given).
trip10a/119898705 [TRIP10] binds 119917221 [RHOQ].
trip10a/119898705 [TRIP10] acts indirectly on 119912349 [SLC2A4].
socs1a group (socs1a, socs3a, socs3b, socs4, 119898768 [SOCS1], 119895495 [SOCS2], 119895496 [SOCS2]) inhibits insra/119900689 [INSR] by dephosphorylation.
insra/119900689 [INSR] activates 119883611 [SH2B], cbl/cblb/119894978 [CBL], shc1 group (shc1, shc2, shc3, 119915020 [SHC3], 119890775 [SHC4]) and irs2b group (irs2b, irs4b, si:ch211-284e13.4, si:ch73-335l21.1, 119901737 [IRS2]) by phosphorylation.
119883611 [SH2B] activates and inhibits cbl/cblb/119894978 [CBL].
irs2b group activates grb2b and pik3cb group (pik3cb, pik3cd, pik3r3b, pik3r2, pik3r1, 119900335 [PIK3CA_B_D], 119902325 [PIK3CA_B_D], zgc:158659, 119891547 [PIK3R1_2_3], 119900503 [PIK3R1_2_3], 119902368 [PIK3R1_2_3]).
pik3cb group activates prkcz/prkci, pdpk1b and the complex of rptor + 119905919 [MTOR] via Phosphatidylinositol-3,4,5-trisphosphate.
prkcz/prkci indirectly activates 119912349 [SLC2A4].
prkcz/prkci acts indirectly on srebf1.
srebf1 indirectly activates acaca/acacb/119896388 [ACACA], fasn and hkdc1 group (hkdc1, gck, 119884553 [HK], 119889994 [HK], 119891113 [HK], 119891493 [HK], 119895022 [HK], 119897855 [HK]).
pdpk1b activates akt2 group (akt2, akt3b, akt1, akt3a, 119895081 [AKT], 119896812 [AKT]) and rps6kb1b/rps6kb1a/119899805 [RPS6KB] by phosphorylation.
pdpk1b activates prkcz/prkci by phosphorylation.
akt2 group activates pde3b and the complex of rptor + 119905919 [MTOR] by phosphorylation.
akt2 group inhibits foxo1a/119895711 [FOXO1], gsk3ba, badb and tsc2 by phosphorylation.
akt2 group acts indirectly on ppp1cc group (ppp1cc, ppp1caa, ppp1cab, ppp1r3b, ppp1r3ab, ppp1r3f, ppp1r3da, ppp1r3aa, 119908532 [PPP1C], 119910321 [PPP1C], 119911846 [PPP1C], 119889880 [PPP1R3], zgc:77112, 119913394 [PPP1R3], si:dkey-242g16.2, 119915690 [PPP1R3]) and 119912349 [SLC2A4].
gsk3ba inhibits gys1/gys2 by phosphorylation.
gys1/gys2 activates Starch.
foxo1a/119895711 [FOXO1] dissociates from ppargc1a.
foxo1a/119895711 [FOXO1] induces expression of g6pc3 group (g6pc3, g6pc1a.1, 119915799 [G6PC], 119918811 [G6PC]), fbp1a/fbp2/fbp1b and pck1/pck2/119882713 [pckA].
ppp1cc group inhibits phkg2 group (phkg2, calm3a, calml4b, calm1b, calm1a, calm2a, phkb, phka2, phka1a, 119882387 [PHKG], 119886349 [CALM], 119890067 [CALM], 119903821 [CALM], 119917396 [CALM]) by dephosphorylation.
ppp1cc group activates gys1/gys2 by dephosphorylation.
phkg2 group activates pygma/pygl/pygmb by phosphorylation.
pygma/pygl/pygmb inhibits Starch.
pde3b inhibits 3',5'-Cyclic AMP.
3',5'-Cyclic AMP activates prkacaa group (prkacaa, prkacab, prkacba, prkacbb, prkar2ab, prkar1b, prkar2aa, prkar1aa, 119893118 [PRKAR], 119916432 [PRKAR]).
prkacaa group activates lipeb/lipea by phosphorylation.
The complex of rptor + 119905919 [MTOR] activates rps6kb1b/rps6kb1a/119899805 [RPS6KB] by phosphorylation.
The complex of rptor + 119905919 [MTOR] inhibits 119891899 [EIF4EBP1]/119914828 [EIF4EBP1] by phosphorylation.
119891899 [EIF4EBP1]/119914828 [EIF4EBP1] inhibits eif4ea group (eif4ea, eif4e2, eif4eb, eif4e2rs1, eif4e1c).
rps6kb1b/rps6kb1a/119899805 [RPS6KB] activates rps6.
grb2b activates sos2/119899870 [SOS].
sos2/119899870 [SOS] activates hrasb/kras/zgc:55558.
hrasb/kras/zgc:55558 activates braf group (braf, raf1a, araf, 119882013 [BRAF]).
braf group activates map2k1/map2k2a/map2k2b by phosphorylation.
map2k1/map2k2a/map2k2b activates mapk3/mapk1 by phosphorylation.
mapk3/mapk1 activates mknk2b/mknk1 and elk1 by phosphorylation.
mknk2b/mknk1 activates eif4ea group by phosphorylation.
shc1 group activates grb2b.
119905212 [PTPN1] inhibits insra/119900689 [INSR] and irs2b group by dephosphorylation.
inppl1a/inppl1b inhibits Phosphatidylinositol-3,4,5-trisphosphate.
inpp5l/inpp5a inhibits Phosphatidylinositol-3,4,5-trisphosphate.
prkaa2 group (prkaa2, prkaa1, prkab1b, prkab2, prkab1a, prkag1, prkag3a, prkag3b, 119887256 [PRKAG], 119897457 [PRKAG], 119902078 [PRKAG]) inhibits acaca/acacb/119896388 [ACACA] by phosphorylation.
insb/ins activates insra/119900689 [INSR].
mapk9 group (mapk9, mapk10, mapk8b, mapk8a) inhibits irs2b group by phosphorylation.
ikbkb inhibits irs2b group by phosphorylation.
ptprfa/119901847 [PTPRF] inhibits insra/119900689 [INSR] and irs2b group by dephosphorylation.
ptprfa/119901847 [PTPRF] acts indirectly on shc1 group.
The complex of tsc2 + tsc1a/tsc1b inhibits rhebl1/rheb.
rhebl1/rheb activates the complex of rptor + 119905919 [MTOR].

Genes:
119882013: LOW QUALITY PROTEIN: serine/threonine-protein kinase B-raf-like [K04365; EC 2.7.11.1]
119882387: phosphorylase b kinase gamma catalytic chain, skeletal muscle/heart isoform-like [K00871; EC 2.7.11.19]
rps6kb1b (119882554): LOW QUALITY PROTEIN: ribosomal protein S6 kinase beta-1 [K04688; EC 2.7.11.1]
akt2 (119882692): RAC-beta serine/threonine-protein kinase isoform X1 [K04456; EC 2.7.11.1]
119882713: phosphoenolpyruvate carboxykinase [GTP], mitochondrial-like [K01596; EC 4.1.1.32]
flot2b (119882844): flotillin-2b isoform X1 [K07192]
calm3a (119882859): calmodulin 3a (phosphorylase kinase, delta) isoform X1 [K02183]
pik3cb (119883088): phosphatidylinositol 4,5-bisphosphate 3-kinase catalytic subunit beta isoform [K00922; EC 2.7.1.153]
foxo1a (119883199): forkhead box protein O1-A [K07201]
cbl (119883306): E3 ubiquitin-protein ligase CBL [K04707; EC 2.3.2.27]
crk (119883403): adapter molecule crk isoform X1 [K04438]
inppl1a (119883579): phosphatidylinositol 3,4,5-trisphosphate 5-phosphatase 2A [K15909; EC 3.1.3.86]
119883611: SH2B adapter protein 2 [K07193]
grb2b (119883760): growth factor receptor-bound protein 2b [K04364]
ppp1r3b (119884117): protein phosphatase 1 regulatory subunit 3B [K07189]
119884553: hexokinase-4-like [K00844; EC 2.7.1.1]
prkag1 (119885702): 5'-AMP-activated protein kinase subunit gamma-1 [K07200]
socs1a (119885915): suppressor of cytokine signaling 1a [K04694]
pck1 (119886115): phosphoenolpyruvate carboxykinase, cytosolic [GTP] [K01596; EC 4.1.1.32]
prkar2ab (119886240): protein kinase, cAMP-dependent, regulatory, type II, alpha, B [K04739]
mapk3 (119886325): mitogen-activated protein kinase 3 [K04371; EC 2.7.11.24]
rhebl1 (119886334): ras homolog, mTORC1 binding like 1 [K07208]
119886349: calglandulin-like [K02183]
gys1 (119886591): glycogen [starch] synthase, muscle [K00693; EC 2.4.1.11]
zgc:55558 (119886647): zgc:55558 [K07827]
119887256: 5'-AMP-activated protein kinase, regulatory gamma subunit [K07200]
eif4ea (119888264): eukaryotic translation initiation factor 4E-1A isoform X1 [K03259]
mapk9 (119888580): mitogen-activated protein kinase 9 isoform X1 [K04440; EC 2.7.11.24]
srebf1 (119888831): sterol regulatory element-binding protein 1 [K07197]
inppl1b (119888846): inositol polyphosphate phosphatase-like 1b isoform X1 [K15909; EC 3.1.3.86]
insb (119888918): preproinsulin b [K04526]
prkar1b (119889675): cAMP-dependent protein kinase type I-beta regulatory subunit isoform X1 [K04739]
socs4 (119889719): suppressor of cytokine signaling 4 [K04697]
119889880: protein phosphatase 1 regulatory subunit 3A/B/C/D/E [K07189]
hkdc1 (119889993): hexokinase HKDC1 [K00844; EC 2.7.1.1]
119889994: hexokinase-1 [K00844; EC 2.7.1.1]
119890067: calmodulin-like protein 4 [K02183]
socs3a (119890282): suppressor of cytokine signaling 3a [K04696]
phkb (119890292): phosphorylase b kinase regulatory subunit beta isoform X1 [K07190]
phka2 (119890430): phosphorylase b kinase regulatory subunit alpha, liver isoform isoform X1 [K07190]
pde3b (119890506): LOW QUALITY PROTEIN: cGMP-inhibited 3',5'-cyclic phosphodiesterase B [K13296; EC 3.1.4.17]
119890775: SHC-transforming protein 4 [K17449]
119891113: hexokinase-2-like [K00844; EC 2.7.1.1]
trip10a (119891161): cdc42-interacting protein 4 homolog isoform X1 [K07196]
ikbkb (119891193): inhibitor of nuclear factor kappa-B kinase subunit beta isoform X1 [K07209; EC 2.7.11.10]
mapk1 (119891295): mitogen-activated protein kinase 1 [K04371; EC 2.7.11.24]
araf (119891482): serine/threonine-protein kinase A-Raf [K08845; EC 2.7.11.1]
gck (119891486): hexokinase-4 isoform X1 [K12407; EC 2.7.1.2]
119891493: hexokinase-2-like [K00844; EC 2.7.1.1]
tsc1a (119891527): TSC complex subunit 1a isoform X1 [K07206]
119891532: Rap guanine nucleotide exchange factor 1 [K06277]
119891547: phosphatidylinositol 3-kinase regulatory subunit alpha-like isoform X1 [K02649]
119891899: eukaryotic translation initiation factor 4E-binding protein 1-like [K07205]
fbp1a (119892122): fructose-1,6-bisphosphatase 1a [K03841; EC 3.1.3.11]
ppp1cc (119892165): serine/threonine-protein phosphatase PP1-gamma catalytic subunit A [K06269; EC 3.1.3.16]
prkab1b (119892213): 5'-AMP-activated protein kinase subunit beta-1b [K07199]
fbp2 (119892264): fructose-1,6-bisphosphatase isozyme 2 [K03841; EC 3.1.3.11]
zgc:77112 (119892320): protein phosphatase 1 regulatory subunit 3C [K07189]
acacb (119892400): acetyl-CoA carboxylase isoform X1 [K01946; EC 6.4.1.2, 6.3.4.14, 2.1.3.15]
inpp5l (119892450): inositol polyphosphate-5-phosphatase A [K01106; EC 3.1.3.56]
119893118: cAMP-dependent protein kinase regulator [K04739]
calml4b (119893131): calmodulin-like protein 4 [K02183]
kras (119893343): GTPase KRas [K07827]
hrasb (119893575): HRas proto-oncogene, GTPase b [K02833]
map2k1 (119893612): dual specificity mitogen-activated protein kinase kinase 1 isoform X1 [K04368; EC 2.7.12.2]
ppp1caa (119893886): protein phosphatase 1, catalytic subunit, alpha isozyme a [K06269; EC 3.1.3.16]
ppp1r3ab (119894416): protein phosphatase 1 regulatory subunit 3A [K07189]
ins (119894945): insulin [K04526]
119894978: E3 ubiquitin-protein ligase CBL-like isoform X1 [K04707; EC 2.3.2.27]
119895022: hexokinase-4-like isoform X1 [K00844; EC 2.7.1.1]
119895044: C-crk adapter molecule crk [K04438]
119895081: RAC-beta serine/threonine-protein kinase-like [K04456; EC 2.7.11.1]
119895313: flotillin-2a isoform X1 [K07192]
rps6kb1a (119895400): ribosomal protein S6 kinase beta-1 isoform X1 [K04688; EC 2.7.11.1]
119895495: suppressor of cytokine signaling 2-like [K04695]
119895496: suppressor of cytokine signaling 2-like [K04695]
119895711: forkhead box protein O1-A-like [K07201]
cblb (119895784): E3 ubiquitin-protein ligase CBL-B-B isoform X1 [K22517; EC 2.3.2.27]
pygma (119895963): glycogen phosphorylase, muscle form [K00688; EC 2.4.1.1]
si:ch211-284e13.4 (119896161): insulin receptor substrate 1-B [K16172]
acaca (119896220): acetyl-CoA carboxylase 1 isoform X1 [K11262; EC 6.4.1.2, 6.3.4.14, 2.1.3.15]
119896388: LOW QUALITY PROTEIN: acetyl-CoA carboxylase 1-like [K11262; EC 6.4.1.2, 6.3.4.14, 2.1.3.15]
prkacaa (119896511): protein kinase, cAMP-dependent, catalytic, alpha, genome duplicate a isoform X1 [K04345; EC 2.7.11.11]
119896812: RAC-gamma serine/threonine-protein kinase-like [K04456; EC 2.7.11.1]
lipeb (119897337): hormone-sensitive lipase isoform X1 [K07188; EC 3.1.1.79]
flot1b (119897401): flotillin-1b isoform X1 [K07192]
119897457: 5'-AMP-activated protein kinase, regulatory gamma subunit [K07200]
shc1 (119897594): SHC-transforming protein 1 isoform X1 [K06279]
119897855: hexokinase-1-like isoform X1 [K00844; EC 2.7.1.1]
akt3b (119898122): RAC-gamma serine/threonine-protein kinase [K04456; EC 2.7.11.1]
119898705: cdc42-interacting protein 4 homolog [K07196]
119898768: suppressor of cytokine signaling 1-like [K04694]
rps6 (119898991): 40S ribosomal protein S6 [K02991]
prkacab (119899469): cAMP-dependent protein kinase catalytic subunit alpha isoform X1 [K04345; EC 2.7.11.11]
tsc2 (119899493): tuberin isoform X1 [K07207]
rptor (119899739): regulatory-associated protein of mTOR isoform X1 [K07204]
119899805: ribosomal protein S6 kinase beta-2-like [K04688; EC 2.7.11.1]
119899870: son of sevenless [K03099]
pik3r3b (119900224): phosphoinositide-3-kinase, regulatory subunit 3b (gamma) isoform X1 [K02649]
119900335: phosphatidylinositol 4,5-bisphosphate 3-kinase catalytic subunit alpha isoform-like isoform X1 [K00922; EC 2.7.1.153]
mknk2b (119900448): MAP kinase-interacting serine/threonine-protein kinase 2b [K04372; EC 2.7.11.1]
119900503: phosphatidylinositol 3-kinase regulatory subunit beta-like [K02649]
prkacba (119900632): protein kinase, cAMP-dependent, catalytic, beta a isoform X1 [K04345; EC 2.7.11.11]
119900689: insulin receptor-like [K04527; EC 2.7.10.1]
shc2 (119900775): SHC-transforming protein 2 isoform X1 [K17447]
mknk1 (119900821): MAP kinase-interacting serine/threonine-protein kinase 1 [K04372; EC 2.7.11.1]
map2k2a (119900881): LOW QUALITY PROTEIN: dual specificity mitogen-activated protein kinase kinase 2a [K04369; EC 2.7.12.2]
prkaa2 (119901030): 5'-AMP-activated protein kinase catalytic subunit alpha-2 isoform X1 [K07198; EC 2.7.11.31]
ptprfa (119901272): protein tyrosine phosphatase receptor type Fa isoform X1 [K05695; EC 3.1.3.48]
119901737: insulin receptor substrate 2 [K07187]
rheb (119901826): GTP-binding protein Rheb [K07208]
119901847: receptor-type tyrosine-protein phosphatase F isoform X1 [K05695; EC 3.1.3.48]
insra (119901871): insulin receptor a isoform X1 [K04527; EC 2.7.10.1]
prkci (119901876): protein kinase C iota type isoform X1 [K06069; EC 2.7.11.13]
prkacbb (119902028): protein kinase, cAMP-dependent, catalytic, beta b [K04345; EC 2.7.11.11]
119902078: 5'-AMP-activated protein kinase, regulatory gamma subunit [K07200]
pik3r2 (119902234): phosphatidylinositol 3-kinase regulatory subunit beta isoform X1 [K02649]
119902325: phosphatidylinositol 4,5-bisphosphate 3-kinase catalytic subunit alpha isoform [K00922; EC 2.7.1.153]
119902368: phosphatidylinositol 3-kinase regulatory subunit gamma-like [K02649]
prkag3a (119902696): 5'-AMP-activated protein kinase subunit gamma-1 isoform X1 [K07200]
eif4e2 (119902876): eukaryotic translation initiation factor 4E type 2 isoform X1 [K03259]
prkab2 (119902893): 5'-AMP-activated protein kinase subunit beta-2 isoform X1 [K07199]
map2k2b (119902918): dual specificity mitogen-activated protein kinase kinase 2b [K04369; EC 2.7.12.2]
119903821: plastin-2-like [K02183]
gsk3ba (119904210): glycogen synthase kinase-3 beta isoform X1 [K03083; EC 2.7.11.26]
irs2b (119904232): insulin receptor substrate 2 [K07187]
prkag3b (119904537): 5'-AMP-activated protein kinase subunit gamma-3b isoform X1 [K07200]
elk1 (119905054): LOW QUALITY PROTEIN: ETS domain-containing protein Elk-1 [K04375]
119905212: tyrosine-protein phosphatase non-receptor type 1-like [K05696; EC 3.1.3.48]
raf1a (119905315): raf-1 proto-oncogene, serine/threonine kinase a isoform X1 [K04366; EC 2.7.11.1]
ppp1r3f (119905339): protein phosphatase 1 regulatory subunit 3A isoform X1 [K07189]
pik3cd (119905617): phosphatidylinositol 4,5-bisphosphate 3-kinase catalytic subunit delta isoform [K00922; EC 2.7.1.153]
prkar2aa (119905717): protein kinase, cAMP-dependent, regulatory, type II, alpha A [K04739]
ppp1r3da (119905755): protein phosphatase 1, regulatory subunit 3Da [K07189]
119905919: serine/threonine-protein kinase mTOR [K07203; EC 2.7.11.1]
prkcz (119905992): protein kinase C zeta type isoform X1 [K18952; EC 2.7.11.13]
pck2 (119907673): phosphoenolpyruvate carboxykinase [GTP], mitochondrial [K01596; EC 4.1.1.32]
flot1a (119907681): flotillin-1a [K07192]
lipea (119907925): lipase, hormone-sensitive a [K07188; EC 3.1.1.79]
119908532: serine/threonine-protein phosphatase PP1-beta catalytic subunit-like [K06269; EC 3.1.3.16]
calm1b (119909333): calmodulin-1b [K02183]
calm1a (119909805): calmodulin-1a [K02183]
sos2 (119910225): son of sevenless homolog 2 [K03099]
pygl (119910231): glycogen phosphorylase, liver form [K00688; EC 2.4.1.1]
119910321: serine/threonine-protein phosphatase PP1-beta catalytic subunit-like [K06269; EC 3.1.3.16]
akt1 (119910551): RAC-alpha serine/threonine-protein kinase [K04456; EC 2.7.11.1]
eif4eb (119910882): LOW QUALITY PROTEIN: eukaryotic translation initiation factor 4eb [K03259]
irs4b (119911576): insulin receptor substrate 2 [K07187]
badb (119911743): BCL2 associated agonist of cell death b isoform X1 [K02158]
si:ch73-335l21.1 (119911745): insulin receptor substrate 1-B [K16172]
pygmb (119911805): phosphorylase, glycogen, muscle b [K00688; EC 2.4.1.1]
119911846: serine/threonine-protein phosphatase PP1-beta catalytic subunit [K06269; EC 3.1.3.16]
119912349: MFS transporter, SP family, solute carrier family 2 (facilitated glucose transporter), member 4 [K07191]
eif4e2rs1 (119912374): eukaryotic translation initiation factor 4E family member 2 related sequence 1 [K03259]
zgc:158659 (119912407): phosphatidylinositol 4,5-bisphosphate 3-kinase catalytic subunit alpha isoform [K00922; EC 2.7.1.153]
ppargc1a (119912463): peroxisome proliferator-activated receptor gamma coactivator 1-alpha isoform X1 [K07202]
phka1a (119912584): phosphorylase b kinase regulatory subunit alpha, skeletal muscle isoform isoform X1 [K07190]
119913394: protein phosphatase 1 regulatory subunit 3A/B/C/D/E [K07189]
pik3r1 (119914041): phosphatidylinositol 3-kinase regulatory subunit alpha isoform X1 [K02649]
rapgef1b (119914123): LOW QUALITY PROTEIN: rap guanine nucleotide exchange factor 1b [K06277]
shc3 (119914153): SHC-transforming protein 3 [K17448]
tsc1b (119914204): TSC complex subunit 1b [K07206]
crkl (119914247): crk-like protein [K04438]
prkab1a (119914299): 5'-AMP-activated protein kinase subunit beta-1a [K07199]
fbp1b (119914498): fructose-1,6-bisphosphatase 1b [K03841; EC 3.1.3.11]
prkaa1 (119914607): 5'-AMP-activated protein kinase catalytic subunit alpha-1 [K07198; EC 2.7.11.31]
119914828: eukaryotic translation initiation factor 4E-binding protein 1-like isoform X1 [K07205]
119915020: SHC-transforming protein 3 [K17448]
mapk10 (119915031): mitogen-activated protein kinase 10 isoform X1 [K04440; EC 2.7.11.24]
si:dkey-242g16.2 (119915070): protein phosphatase 1 regulatory subunit 3C [K07189]
g6pc3 (119915391): LOW QUALITY PROTEIN: glucose-6-phosphatase 3 [K01084; EC 3.1.3.9]
ppp1cab (119915534): protein phosphatase 1, catalytic subunit, alpha isozyme b [K06269; EC 3.1.3.16]
pdpk1b (119915538): 3-phosphoinositide-dependent protein kinase 1 [K06276; EC 2.7.11.1]
fasn (119915567): fatty acid synthase [K00665; EC 2.3.1.85]
mapk8b (119915573): mitogen-activated protein kinase 8 isoform X1 [K04440; EC 2.7.11.24]
exoc7 (119915673): exocyst complex component 7 isoform X1 [K07195]
119915690: protein phosphatase 1 regulatory subunit 3A/B/C/D/E [K07189]
119915799: LOW QUALITY PROTEIN: glucose-6-phosphatase-like [K01084; EC 3.1.3.9]
g6pc1a.1 (119915800): glucose-6-phosphatase a, catalytic subunit, tandem duplicate 1 [K01084; EC 3.1.3.9]
phkg2 (119915987): phosphorylase b kinase gamma catalytic chain, liver/testis isoform [K00871; EC 2.7.11.19]
socs3b (119916035): suppressor of cytokine signaling 3b [K04696]
119916432: cAMP-dependent protein kinase regulator [K04739]
119916947: sorbin and SH3 domain containing protein 1 [K06086]
akt3a (119916983): RAC-gamma serine/threonine-protein kinase isoform X1 [K04456; EC 2.7.11.1]
mapk8a (119917030): mitogen-activated protein kinase 8 isoform X1 [K04440; EC 2.7.11.24]
inpp5a (119917210): inositol polyphosphate-5-phosphatase A isoform X1 [K01106; EC 3.1.3.56]
119917221: rho-related GTP-binding protein RhoQ [K07194]
calm2a (119917346): calmodulin 2a (phosphorylase kinase, delta) [K02183]
eif4e1c (119917366): eukaryotic translation initiation factor 4E family member 1c isoform X1 [K03259]
119917396: calmodulin-A isoform X1 [K02183]
braf (119917992): LOW QUALITY PROTEIN: serine/threonine-protein kinase B-raf [K04365; EC 2.7.11.1]
ppp1r3aa (119918148): uncharacterized protein ppp1r3aa isoform X1 [K07189]
gys2 (119918252): glycogen [starch] synthase, liver [K00693; EC 2.4.1.11]
prkar1aa (119918757): protein kinase, cAMP-dependent, regulatory, type I, alpha (tissue specific extinguisher 1) a isoform X1 [K04739]
119918811: glucose-6-phosphatase-like [K01084; EC 3.1.3.9]

Compounds on the reference map, across all species:
D-Glucose; Starch; 3',5'-Cyclic AMP; Phosphatidylinositol-3,4,5-trisphosphate

Name of this pathway: Insulin signaling pathway - Micropterus salmoides (largemouth bass)
KEGG pathway msam04910
Class: Organismal Systems > Endocrine system

Insulin binding to its receptor results in the tyrosine phosphorylation of insulin receptor substrates (IRS) by the insulin receptor tyrosine kinase (INSR). This allows association of IRSs with the regulatory subunit of phosphoinositide 3-kinase (PI3K). PI3K activates 3-phosphoinositide-dependent protein kinase 1 (PDK1), which activates Akt, a serine kinase. Akt in turn deactivates glycogen synthase kinase 3 (GSK-3), leading to activation of glycogen synthase (GYS) and thus glycogen synthesis. Activation of Akt also results in the translocation of GLUT4 vesicles from their intracellular pool to the plasma membrane, where they allow uptake of glucose into the cell. Akt also leads to mTOR-mediated activation of protein synthesis by eIF4 and p70S6K. The translocation of GLUT4 protein is also elicited through the CAP/Cbl/TC10 pathway, once Cbl is phosphorylated by INSR. Other signal transduction proteins interact with IRS including GRB2. GRB2 is part of the cascade including SOS, RAS, RAF and MEK that leads to activation of mitogen-activated protein kinase (MAPK) and mitogenic responses in the form of gene transcription. SHC is another substrate of INSR. When tyrosine phosphorylated, SHC associates with GRB2 and can thus activate the RAS/MAPK pathway independently of IRS-1.

Related pathways:
Glycolysis / Gluconeogenesis; Fatty acid biosynthesis; Starch and sucrose metabolism; MAPK signaling pathway; Phosphatidylinositol signaling system; Apoptosis
